Organism: Salirhabdus euzebyi. Proteins placed by automatic annotation (unreviewed entries).

Sub-pathway: propanoate from L-threonine
Step 1 of 4: threonine ammonia-lyase (EC 4.3.1.19). Genes: HNQ94_002581 (A0A841Q6U1)
  L-threonine = 2-oxobutanoate + NH4(+) [RHEA:22108]

Pathway: L-threonine degradation via propanoate pathway (amino-acid degradation) in Salirhabdus euzebyi.
